Organism: Geodermatophilus dictyosporus. Proteins placed by automatic annotation (unreviewed entries).

Member: molybdopterin molybdotransferase (EC 2.10.1.1). Genes: SAMN05660464_1766 (A0A1I5LIY0), SAMN05660464_2544 (A0A1I5NIY6)
  adenylyl-molybdopterin + molybdate = Mo-molybdopterin + AMP + H(+) [RHEA:35047]
Member: GTP 3',8-cyclase (EC 4.1.99.22). Genes: moaA (SAMN05660464_0273, A0A1I5UJT8)
  GTP + AH2 + S-adenosyl-L-methionine = (8S)-3',8-cyclo-7,8-dihydroguanosine 5'-triphosphate + 5'-deoxyadenosine + L-methionine + A + H(+) [RHEA:49576]
Member: cyclic pyranopterin monophosphate synthase (EC 4.6.1.17). Genes: moaC (SAMN05660464_1767, A0A1I5LKC4)
  (8S)-3',8-cyclo-7,8-dihydroguanosine 5'-triphosphate = cyclic pyranopterin phosphate + diphosphate [RHEA:49580]
Other members. Genes: SAMN05660464_1768 (A0A1I5LIT7)

Pathway: molybdopterin biosynthesis (cofactor biosynthesis) in Geodermatophilus dictyosporus.
